Folate biosynthesis in Palaeococcus pacificus DY20341

Genome GCF_000725425.1 (Euryarchaeota); 3 of 9 orthologous groups present.

- FolE2, GTP cyclohydrolase II (COG1469; EC 3.5.4.16): PAP_RS05940 (WP_048165141.1, 268 aa)
- NIF3, GTP cyclohydrolase II (COG0327; EC 3.5.4.16): PAP_RS09395 (WP_048165760.1, 251 aa)
- FolP, Dihydropteroate synthase (COG0294; EC 2.5.1.15): PAP_RS07465 (WP_048165415.1, 504 aa), PAP_RS07925 (WP_048165503.1, 274 aa)
Not found in this genome: FolE (COG0302), PhoA (COG1785), FolB (COG1539), FolK (COG0801), FolC (COG0285), FolA (COG0262)
